Dimethylallyl diphosphate biosynthesis in Zhouia amylolytica AD3

Class: Isoprenoid biosynthesis. Proteins placed by automatic annotation (unreviewed entries).

Other members. Genes: P278_03650 (W2USJ3)
